Organism: Triticum aestivum
Source: MapMan bin assignment (PLAZA 5.0)

Genes assigned to this bin (2):
- LOC123131996 (photosystem II 5 kDa protein, chloroplastic)
- LOC123136041 (photosystem II 5 kDa protein, chloroplastic)

MapMan bin: Photosynthesis > photophosphorylation > photosystem II > PS-II complex > component PsbTn
Identifier: 1.1.1.2.10
Parent bin: Photosynthesis > photophosphorylation > photosystem II > PS-II complex
